Organism: Capnocytophaga canis. Proteins placed by automatic annotation (unreviewed entries).

Member: apolipoprotein N-acyltransferase (EC 2.3.1.269). Genes: lnt (CCAND38_130019, A0A0B7HVR6)
  N-terminal S-1,2-diacyl-sn-glyceryl-L-cysteinyl-[lipoprotein] + a glycerophospholipid = N-acyl-S-1,2-diacyl-sn-glyceryl-L-cysteinyl-[lipoprotein] + a 2-acyl-sn-glycero-3-phospholipid + H(+) [RHEA:48228]

Pathway: lipoprotein biosynthesis (N-acyl transfer) (protein modification) in Capnocytophaga canis.
